Pyruvate metabolism - Metamycoplasma canadense
KEGG pathway mcan00620
Organism: Metamycoplasma canadense (Prokaryotes > Bacteria > Mycoplasmatota > Metamycoplasma)
Derived from the reference map by orthology, which does not show that the pathway is active here.
Only part of this genome's gene assignments is listed here.
Class: Metabolism > Carbohydrate metabolism

[Reactions]
Enzyme N6-(dihydrolipoyl)lysine <=> Enzyme N6-(lipoyl)lysine. Enzyme N6-(dihydrolipoyl)lysine + NAD+ <=> Enzyme N6-(lipoyl)lysine + NADH + H+ (R07618, EC 1.8.1.4). Catalysed by dihydrolipoyl dehydrogenase: lpd (MCAN360_0609).
Acetyl phosphate <=> Acetate. ATP + Acetate <=> ADP + Acetyl phosphate (R00315, EC 2.7.2.1). Catalysed by acetate kinase: ackA (MCAN360_0330).
Phosphoenolpyruvate => Pyruvate. ATP + Pyruvate <=> ADP + Phosphoenolpyruvate (R00200, EC 2.7.1.40). Catalysed by pyruvate kinase: pykF (MCAN360_0200).
Phosphoenolpyruvate => Pyruvate. Nucleoside triphosphate + Pyruvate <=> NDP + Phosphoenolpyruvate (R02320, EC 2.7.1.40). Catalysed by pyruvate kinase: pykF.
(S)-Lactate <=> Pyruvate. (S)-Lactate + NAD+ <=> Pyruvate + NADH + H+ (R00703, EC 1.1.1.27). Catalysed by L-lactate dehydrogenase: mdh (MCAN360_0297).
Ethanol <=> Acetaldehyde. Ethanol + NAD+ <=> Acetaldehyde + NADH + H+ (R00754, EC 1.1.1.1). Catalysed by alcohol dehydrogenase, propanol-preferring: adhP (MCAN360_0133).
